EMBL GEMs Sulfurivirga caldicuralii DSM 17737: Oxidative Phosphorylation
Organism: Sulfurivirga caldicuralii DSM 17737
5 reactions and 5 genes.
The model file names no subsystems; reactions are grouped by the subsystem or pathway that their identifiers have in BiGG, VMH, KEGG or MetaCyc, so a group may be only a fragment of its pathway.

1. NADH dehydrogenase (menaquinone-8 & 0 protons)
   H+ + Menaquinone 8 + NADH -> Menaquinol 8 + NAD+  (cytosol)
   Genes: WP_074201748.1

2. NADH dehydrogenase (ubiquinone-8 )
   H+ + NADH + Ubiquinone-8 -> NAD+ + Ubiquinol-8  (cytosol)
   Genes: WP_084188301.1

3. NADPH Quinone Reductase (Menaquinone-8)
   H+ + Menaquinone 8 + NADPH -> Menaquinol 8 + NADP+  (cytosol)
   Genes: WP_074201748.1

4. Tetrathionate Dehydrogenase Demethylmenaquinol 8 periplasm
   2-Demethylmenaquinol 8 [cytosol] + Tetrathionate [periplasm] -> 2-Demethylmenaquinone 8 [cytosol] + 2 H+ [periplasm] + 2 Thiosulfate [periplasm]

5. Thioredoxin reductase (NADPH), EC 1.8.1.9
   H+ + NADPH + Oxidized thioredoxin -> NADP+ + Reduced thioredoxin  (cytosol)
   Genes: WP_074200956.1 or WP_074201122.1 or (WP_074200480.1 and WP_074200956.1) or (WP_074200956.1 and WP_074201122.1)